Organism: Caldibacillus thermoamylovorans SSBM, genome GCF_003096215.1 (Bacilli); 11 of 16 orthologous groups of one pathway present.

- RpoA, DNA-directed RNA polymerase, alpha subunit/40 kD subunit (COG0202): CQJ30_RS00835 (WP_034767075.1, 314 aa)
- RpoB, DNA-directed RNA polymerase, beta subunit/140 kD subunit (COG0085): CQJ30_RS00660 (WP_095141914.1, 1186 aa)
- RpoC, DNA-directed RNA polymerase, beta' subunit/160 kD subunit (COG0086): CQJ30_RS00665 (WP_108897216.1, 1198 aa)
- RpoD, DNA-directed RNA polymerase, sigma subunit (sigma70/sigma32) (COG0568): CQJ30_RS12405 (WP_034771108.1, 374 aa)
- RpoE, DNA-directed RNA polymerase specialized sigma subunit, sigma24 family (COG1595): CQJ30_RS00615 (WP_227091971.1, 219 aa), CQJ30_RS01410 (WP_041902785.1, 187 aa), CQJ30_RS05605 (WP_052514634.1, 182 aa), CQJ30_RS15230 (WP_034772201.1, 193 aa), CQJ30_RS17430 (WP_052514642.1, 166 aa)
- RpoE, DNA-directed RNA polymerase, delta subunit (COG3343): CQJ30_RS18330 (WP_108898955.1, 194 aa)
- RpoEps, DNA-dependent RNA polymerase auxiliary subunit epsilon (COG5503): CQJ30_RS07540 (WP_034769480.1, 69 aa)
- RpoN, DNA-directed RNA polymerase specialized sigma subunit, sigma54 homolog (COG1508): CQJ30_RS15930 (WP_161522446.1, 440 aa)
- RpoZ, DNA-directed RNA polymerase, subunit K/omega (COG1758): CQJ30_RS08000 (WP_108897912.1, 64 aa)
- FliA, DNA-directed RNA polymerase specialized sigma subunit (COG1191): CQJ30_RS08385 (WP_274541930.1, 263 aa)
- RPC10, DNA-directed RNA polymerase, subunit RPC12/RpoP, contains C4-type Zn-finger (COG1996): CQJ30_RS10135 (WP_108898094.1, 342 aa)
Not found in this genome: RpoF (COG1460), RPB5 (COG2012), RPB7 (COG1095), RPB9 (COG1594), RPB11 (COG1761)

Pathway or system: RNA polymerase.
